A KEGG organism pathway
Organism: Micromonospora terminaliae (Prokaryotes > Bacteria > Actinomycetota > Micromonospora)
The steps and any description are KEGG's general ones. This genome's genes are matched to them by orthology.

[Reaction sequence 1]
Step 1: Acetyl-CoA + Oxaloacetate <=> Citrate. Citrate + CoA <=> Acetyl-CoA + H2O + Oxaloacetate (R00351, EC 2.3.3.1). Catalysed by citrate synthase: GCE86_06445, GCE86_28185.
Step 2: Citrate <=> Isocitrate. Citrate <=> cis-Aconitate + H2O (R01325, EC 4.2.1.3). Catalysed by aconitate hydratase A / 2-methylisocitrate dehydratase: acnA (GCE86_15705). Then: Isocitrate <=> cis-Aconitate + H2O (R01900, EC 4.2.1.3). Catalysed by aconitate hydratase A / 2-methylisocitrate dehydratase: acnA. Alternatively: Citrate <=> Isocitrate (R01324, EC 4.2.1.3). Catalysed by aconitate hydratase A / 2-methylisocitrate dehydratase: acnA.
Step 3: Isocitrate => 2-Oxoglutarate. Isocitrate + NADP+ <=> Oxalosuccinate + NADPH + H+ (R01899, EC 1.1.1.42). Catalysed by isocitrate dehydrogenase: GCE86_21460. Then: Oxalosuccinate <=> 2-Oxoglutarate + CO2 (R00268, EC 1.1.1.42). Catalysed by isocitrate dehydrogenase: GCE86_21460. Alternatively: Isocitrate + NADP+ <=> 2-Oxoglutarate + CO2 + NADPH + H+ (R00267, EC 1.1.1.42). Catalysed by isocitrate dehydrogenase: GCE86_21460.
Step 4: 2-Oxoglutarate + Enzyme N6-(lipoyl)lysine => [Dihydrolipoyllysine-residue succinyltransferase] S-succinyldihydrolipoyllysine. 2-Oxoglutarate + Thiamin diphosphate <=> 3-Carboxy-1-hydroxypropyl-ThPP + CO2 (R00621, EC 1.2.4.2). Catalysed by multifunctional 2-oxoglutarate metabolism enzyme: GCE86_20715. Then: 3-Carboxy-1-hydroxypropyl-ThPP + Enzyme N6-(lipoyl)lysine <=> [Dihydrolipoyllysine-residue succinyltransferase] S-succinyldihydrolipoyllysine + Thiamin diphosphate (R03316, EC 1.2.4.2). Catalysed by multifunctional 2-oxoglutarate metabolism enzyme: GCE86_20715. Alternatively: 2-Oxoglutarate + Enzyme N6-(lipoyl)lysine <=> [Dihydrolipoyllysine-residue succinyltransferase] S-succinyldihydrolipoyllysine + CO2 (R01700, EC 1.2.4.2). Catalysed by multifunctional 2-oxoglutarate metabolism enzyme: GCE86_20715.
Step 5: [Dihydrolipoyllysine-residue succinyltransferase] S-succinyldihydrolipoyllysine <=> Succinyl-CoA + Enzyme N6-(dihydrolipoyl)lysine. Succinyl-CoA + Enzyme N6-(dihydrolipoyl)lysine <=> CoA + [Dihydrolipoyllysine-residue succinyltransferase] S-succinyldihydrolipoyllysine (R02570, EC 2.3.1.61). Catalysed by multifunctional 2-oxoglutarate metabolism enzyme: GCE86_20715.
Step 6: Enzyme N6-(dihydrolipoyl)lysine <=> Enzyme N6-(lipoyl)lysine. Enzyme N6-(dihydrolipoyl)lysine + NAD+ <=> Enzyme N6-(lipoyl)lysine + NADH + H+ (R07618, EC 1.8.1.4). Catalysed by dihydrolipoyl dehydrogenase: lpdA (GCE86_17320).
  Alternative to steps 4-5: 2-Oxoglutarate <=> Succinyl-CoA. 2 Reduced ferredoxin + Succinyl-CoA + CO2 + 2 H+ <=> 2 Oxidized ferredoxin + 2-Oxoglutarate + CoA (R01197, EC 1.2.7.11, 1.2.7.3). Catalysed by 2-oxoglutarate/2-oxoacid ferredoxin oxidoreductase subunit alpha: GCE86_28725; 2-oxoglutarate/2-oxoacid ferredoxin oxidoreductase subunit beta: GCE86_28720.
Step 7: Succinyl-CoA <=> Succinate. ATP + Succinate + CoA <=> ADP + Orthophosphate + Succinyl-CoA (R00405, EC 6.2.1.5). Catalysed by succinyl-CoA synthetase alpha subunit: sucD (GCE86_21540); succinyl-CoA synthetase beta subunit: sucC (GCE86_21545).
Step 8: Succinate <=> Fumarate. Quinone + Succinate <=> Hydroquinone + Fumarate (R02164, EC 1.3.5.1). Catalysed by succinate dehydrogenase flavoprotein subunit: sdhA (GCE86_04135), GCE86_21280; succinate dehydrogenase iron-sulfur subunit: GCE86_04130, GCE86_21285; succinate dehydrogenase cytochrome b subunit: GCE86_04140.
Step 9: Fumarate <=> (S)-Malate. (S)-Malate <=> Fumarate + H2O (R01082, EC 4.2.1.2). Catalysed by fumarate hydratase, class I: GCE86_23700; fumarate hydratase, class II: GCE86_23690.
Step 10: (S)-Malate <=> Oxaloacetate. (S)-Malate + NAD+ <=> Oxaloacetate + NADH + H+ (R00342, EC 1.1.1.37). Catalysed by malate dehydrogenase: mdh (GCE86_21470).

[Reaction sequence 2]
Step 1: Pyruvate + Thiamin diphosphate => 2-(alpha-Hydroxyethyl)thiamine diphosphate. Pyruvate + Thiamin diphosphate <=> 2-(alpha-Hydroxyethyl)thiamine diphosphate + CO2 (R00014, EC 1.2.4.1). Catalysed by pyruvate dehydrogenase E1 component: GCE86_00540, aceE (GCE86_17970).
Step 2: 2-(alpha-Hydroxyethyl)thiamine diphosphate + Enzyme N6-(lipoyl)lysine <=> [Dihydrolipoyllysine-residue acetyltransferase] S-acetyldihydrolipoyllysine + Thiamin diphosphate (R03270, EC 1.2.4.1). Catalysed by pyruvate dehydrogenase E1 component: GCE86_00540, aceE.
Step 3: [Dihydrolipoyllysine-residue acetyltransferase] S-acetyldihydrolipoyllysine <=> Acetyl-CoA + Enzyme N6-(dihydrolipoyl)lysine. Acetyl-CoA + Enzyme N6-(dihydrolipoyl)lysine <=> CoA + [Dihydrolipoyllysine-residue acetyltransferase] S-acetyldihydrolipoyllysine (R02569, EC 2.3.1.12). Catalysed by pyruvate dehydrogenase E2 component (dihydrolipoyllysine-residue acetyltransferase): sucB (GCE86_17325).
  Alternative to steps 1-3: Pyruvate => Acetyl-CoA. Pyruvate + CoA + NAD+ <=> Acetyl-CoA + CO2 + NADH + H+ (R00209, EC 1.2.1.104). Catalysed by pyruvate dehydrogenase E1 component: GCE86_00540, aceE; dihydrolipoyl dehydrogenase: lpdA; pyruvate dehydrogenase E2 component (dihydrolipoyllysine-residue acetyltransferase): sucB. Alternatively: 2 Reduced ferredoxin + Acetyl-CoA + CO2 + 2 H+ <=> 2 Oxidized ferredoxin + Pyruvate + CoA (R01196, EC 1.2.7.11). Catalysed by 2-oxoglutarate/2-oxoacid ferredoxin oxidoreductase subunit alpha: GCE86_28725; 2-oxoglutarate/2-oxoacid ferredoxin oxidoreductase subunit beta: GCE86_28720.
Step 4: Enzyme N6-(dihydrolipoyl)lysine <=> Enzyme N6-(lipoyl)lysine. Reaction R07618 (lpdA), as in step 6 of reaction sequence 1.

[Further reactions]
  Oxaloacetate => Phosphoenolpyruvate. GTP + Oxaloacetate <=> GDP + Phosphoenolpyruvate + CO2 (R00431, EC 4.1.1.32). Catalysed by phosphoenolpyruvate carboxykinase (GTP): GCE86_29745.
  Oxaloacetate => Phosphoenolpyruvate. ITP + Oxaloacetate <=> IDP + Phosphoenolpyruvate + CO2 (R00726, EC 4.1.1.32). Catalysed by phosphoenolpyruvate carboxykinase (GTP): GCE86_29745.

The pathway described above: Citrate cycle (TCA cycle) - Micromonospora terminaliae
KEGG pathway mtem00020
Class: Metabolism > Carbohydrate metabolism

[Modules complete in this genome]
  Citrate cycle, first carbon oxidation, oxaloacetate => 2-oxoglutarate (M00010)
  Citrate cycle, second carbon oxidation, 2-oxoglutarate => oxaloacetate (M00011)
  Gluconeogenesis, oxaloacetate => fructose-6P (M00003)
  Citrate cycle (TCA cycle, Krebs cycle) (M00009)
  Pyruvate oxidation, pyruvate => acetyl-CoA (M00307)
